thiamine diphosphate biosynthesis IV (eukaryotes)

Organism: Ricinus communis
Source: CastorbeanCyc enzyme list, placed on PMN pathways by enzyme name (computationally predicted pathway/genome database)

Reaction steps:
1. 4-methyl-5-(2-phosphooxyethyl)thiazole + 4-amino-2-methyl-5-(diphosphooxymethyl)pyrimidine + H+ => thiamine phosphate + diphosphate (EC 2.5.1.3; THI-P-SYN-RXN)
   enzyme: thiamine phosphate synthase, encoded by 27779.T000005, 28725.T000010, 30170.T000226
2. thiamine phosphate + H2O => thiamine + phosphate (EC 3.1.3.100; RXNQT-4191)
   no enzyme is linked to this step in the database
3. thiamine + ATP => H+ + thiamine diphosphate + AMP (EC 2.7.6.2; THIAMIN-PYROPHOSPHOKINASE-RXN)
   enzyme: thiamine pyrophosphokinase, encoded by 29986.T000002, 29848.T000247

Genes (5): 27779.T000005, 28725.T000010, 30170.T000226, 29986.T000002, 29848.T000247

Identifier: PWY-6908
Synonyms: thiamin diphosphate biosynthesis IV (eukaryotes); vitamin B1 biosynthesis IV (eukaryotes); thiamine diphosphate biosynthesis (plants)
Pathway class: Thiamine Diphosphate Biosynthesis
Part of: superpathway of thiamine diphosphate biosynthesis III (eukaryotes)
Linked pathways: 4-amino-2-methyl-5-(diphosphooxymethyl)pyrimidine -> 4-amino-2-methyl-5-diphosphomethylpyrimidine biosynthesis II; 4-methyl-5-(2-phosphooxyethyl)thiazole -> thiazole biosynthesis III (eukaryotes)
Evidence in the reference record: computational

Summary (from the reference record of this pathway):
General Background Thiamine diphosphate, also known as vitamin B1, is known to play a fundamental role in energy metabolism. It is an essential cofactor for a variety of enzymes such as transketolase, pyruvate dehydrogenase, pyruvate decarboxylase, and α-ketoglutarate dehydrogenase [PMID 15326535]. Its discovery followed from the original early research on the anti-beriberi factor found in rice bran. Beriberi, a neurological disease, was particularly prevalent in Asia, where the refining of rice resulted in the removal of the thiamine-containing husk. Thiamine is synthesized de novo by microorganisms, plants and some lower eukaryotes (e.g. Plasmodium), but not by higher eukaryotes, which must obtain it through their diet. About This Pathway Thiamine biosynthesis is composed of the separate formation of the pyrimidine and thiazole moieties, which are subsequently coupled to form thiamine phosphate (see thiamine diphosphate biosynthesis II (Bacillus)). This pathway describes the last part of the thiamine biosynthesis pathway in Staphylococcus aureus - the coupling of the two moieties of thiamine, the thiazole and the pyrimidine, forming thiamine phosphate, and its phosphorylation to the biologically active form, thiamine diphosphate. While most bacteria achieve this phosphorylation in a single step, catalyzed by thiamine monophosphate kinase (thiL) (see thiamine diphosphate biosynthesis II (Bacillus)), eukaryotes lack that enzyme and instead utilize a pathway where thiamine phosphate is first dephosphorylated to thiamine, which is then diphosphorylated to thiamine diphosphate (see superpathway of thiamine diphosphate biosynthesis III (eukaryotes)) [PMID 19888457]. The first step in this pathway is catalyzed in Arabidopsis by the TH1 gene product, a multifunctional, chloroplast-localized protein capable of catalyzing several sequential steps in thiamine (vitamin B1) biosynthesis [PMID 17174261, 16666289]. The next step, Thiamine phosphate phosphatase, has been detected in partially purified Arabidopsis extracts, and was associated with a low molecular weight (~10 kD) protein [PMID 16666289]. However, the exact identity of this enzyme is still not known. The last step in the pathway is catalyzed in Arabidopsis by two similar cytosolic proteins, TPK1 and TPK2 [PMID 17611796]. The subcellular compartmentalization of thiamine biosynthesis is a subject of on-going investigation. While the Arabidopsis proteins TH1, ThiC, and TH1, which catalyze the early parts of the pathway, all localize to the chloroplasts [PMID 18048325, 18332905, 17174261, 11575719], the downstream TPK1 and TPK2 enzymes are both cytosolic in Arabidopsis [PMID 17611796], suggesting that intermediates in the vitamin B1 biosynthesis pathway may need to be transported out of organelles for TPP synthesis to be completed.
